Organism: Shinella kummerowiae. Proteins placed by automatic annotation (unreviewed entries).

Sub-pathway: L-alanine and anthranilate from L-kynurenine
Step 1 of 1: kynureninase (EC 3.7.1.3). Genes: kynU (GR138_24270, A0A6N8SN27)
  L-kynurenine + H2O = anthranilate + L-alanine + H(+) [RHEA:16813]
  3-hydroxy-L-kynurenine + H2O = 3-hydroxyanthranilate + L-alanine + H(+) [RHEA:25143]

Pathway: L-kynurenine degradation (amino-acid degradation) in Shinella kummerowiae.
